Glycerolipid metabolism - Guillardia theta
KEGG pathway gtt00561
Organism: Guillardia theta (Eukaryotes > Protists > other Eukaryota > Cryptomonads)
Projected from a reference pathway through KEGG orthologs, so not all of it need apply to this organism.
Class: Metabolism > Lipid metabolism

Triacylglycerol biosynthesis (module M00089, complete in this genome):
(1) sn-Glycerol 3-phosphate => 1-Acyl-sn-glycerol 3-phosphate. sn-Glycerol 3-phosphate + Acyl-CoA <=> 1-Acyl-sn-glycerol 3-phosphate + CoA (R00851, EC 2.3.1.15). Catalysed by glycerol-3-phosphate O-acyltransferase: GUITHDRAFT_112554; glycerol-3-phosphate O-acyltransferase / dihydroxyacetone phosphate acyltransferase: GUITHDRAFT_139343, GUITHDRAFT_163230.
(2) 1-Acyl-sn-glycerol 3-phosphate => Phosphatidate. Phosphatidate + CoA <=> 1-Acyl-sn-glycerol 3-phosphate + Acyl-CoA (R02241, EC 2.3.1.51). Catalysed by 1-acyl-sn-glycerol-3-phosphate acyltransferase: GUITHDRAFT_77798, GUITHDRAFT_84467; lysophosphatidate acyltransferase: GUITHDRAFT_112267; lysocardiolipin and lysophospholipid acyltransferase: GUITHDRAFT_116847; lysophospholipid acyltransferase 1/2: GUITHDRAFT_109777; lysophosphatidic acid acyltransferase / lysophosphatidylinositol acyltransferase: GUITHDRAFT_67735; TAG lipase / steryl ester hydrolase / phospholipase A2 / LPA acyltransferase: GUITHDRAFT_111876, GUITHDRAFT_50638, GUITHDRAFT_54491.
(3) Phosphatidate => 1,2-Diacyl-sn-glycerol. Phosphatidate + H2O <=> 1,2-Diacyl-sn-glycerol + Orthophosphate (R02239, EC 3.1.3.4). Catalysed by diacylglycerol diphosphate phosphatase / phosphatidate phosphatase: GUITHDRAFT_107299.
(4) 1,2-Diacyl-sn-glycerol => Triacylglycerol. Triacylglycerol + CoA <=> 1,2-Diacyl-sn-glycerol + Acyl-CoA (R02251, EC 2.3.1.20). Catalysed by diacylglycerol O-acyltransferase 1: GUITHDRAFT_113937.

Acylglycerol degradation (module M00098, complete in this genome):
(1) Triacylglycerol => 1,2-Diacyl-sn-glycerol. Triacylglycerol + H2O <=> 1,2-Diacyl-sn-glycerol + Fatty acid (R02250, EC 3.1.1.3). Catalysed by TAG lipase / steryl ester hydrolase / phospholipase A2 / LPA acyltransferase: GUITHDRAFT_111876, GUITHDRAFT_50638, GUITHDRAFT_54491.
(2) 1,2-Diacyl-sn-glycerol => 1-Acylglycerol. 1,2-Diacyl-sn-glycerol + H2O <=> 1-Acylglycerol + Fatty acid (R02687, EC 3.1.1.3). Catalysed by TAG lipase / steryl ester hydrolase / phospholipase A2 / LPA acyltransferase: GUITHDRAFT_111876, GUITHDRAFT_50638, GUITHDRAFT_54491.
(3) 1-Acylglycerol => Glycerol. 1-Acylglycerol + H2O <=> Glycerol + Fatty acid (R01351, EC 3.1.1.23). Catalysed by acylglycerol lipase: GUITHDRAFT_108128, GUITHDRAFT_112203, GUITHDRAFT_146138, GUITHDRAFT_158560.

Sulfoquinovosyldiacylglycerol (SQDG) biosynthesis, glucose-1P => SQDG (module M01048, partly present):
(1) D-Glucose 1-phosphate => UDP-glucose. Reaction R00289. No gene is listed for this step.
(2) UDP-glucose => UDP-6-sulfoquinovose. UDP-glucose + Sulfite <=> UDP-6-sulfoquinovose + H2O (R05775, EC 3.13.1.1). Catalysed by UDP-sulfoquinovose synthase: GUITHDRAFT_121746.
(3) UDP-6-sulfoquinovose + 1,2-Diacyl-sn-glycerol => Sulfoquinovosyldiacylglycerol. UDP-6-sulfoquinovose + 1,2-Diacyl-sn-glycerol <=> Sulfoquinovosyldiacylglycerol + UDP (R06867). Catalysed by sulfoquinovosyltransferase: GUITHDRAFT_45198.

Further reactions:
  Glycerol => sn-Glycerol 3-phosphate. ATP + Glycerol <=> ADP + sn-Glycerol 3-phosphate (R00847, EC 2.7.1.30). Catalysed by glycerol kinase: GUITHDRAFT_158656.
  1-Acylglycerol => 1,2-Diacyl-sn-glycerol. Acyl-CoA + 1-Acylglycerol <=> CoA + 1,2-Diacyl-sn-glycerol (R03755, EC 2.3.1.22). Catalysed by 2-acylglycerol O-acyltransferase 2: GUITHDRAFT_100420.
  1,2-Diacyl-sn-glycerol => Phosphatidate. ATP + 1,2-Diacyl-sn-glycerol <=> ADP + Phosphatidate (R02240, EC 2.7.1.107). Catalysed by diacylglycerol kinase (ATP): GUITHDRAFT_135953.
  1,2-Diacyl-3-beta-D-galactosyl-sn-glycerol => Digalactosyl-diacylglycerol. 1,2-Diacyl-3-beta-D-galactosyl-sn-glycerol + UDP-alpha-D-galactose <=> Digalactosyl-diacylglycerol + UDP (R04469, EC 2.4.1.241). Catalysed by digalactosyldiacylglycerol synthase: GUITHDRAFT_115024.
  Digalactosyl-diacylglycerol => 1,2-Diacyl-3-beta-D-galactosyl-sn-glycerol. Digalactosyl-diacylglycerol + H2O <=> 1,2-Diacyl-3-beta-D-galactosyl-sn-glycerol + D-Galactose (R04470, EC 3.2.1.22). Catalysed by alpha-galactosidase: GUITHDRAFT_164562, GUITHDRAFT_70739.
  1,2-Diacyl-sn-glycerol => 1,2-Diacyl-3-beta-D-galactosyl-sn-glycerol. UDP-alpha-D-galactose + 1,2-Diacyl-sn-glycerol <=> UDP + 1,2-Diacyl-3-beta-D-galactosyl-sn-glycerol (R02691, EC 2.4.1.46). Catalysed by 1,2-diacylglycerol 3-beta-galactosyltransferase: GUITHDRAFT_118033, GUITHDRAFT_146693, GUITHDRAFT_156659.
  1,2-Diacyl-sn-glycerol => Triacylglycerol. Phospholipid + 1,2-Diacyl-sn-glycerol <=> Lysophospholipid + Triacylglycerol (R05333, EC 2.3.1.158). Catalysed by phospholipid:diacylglycerol acyltransferase: GUITHDRAFT_159571.
  1-Acylglycerol => 1,2-Diacyl-sn-glycerol. 2,3-Dehydroacyl-CoA + 1-Acylglycerol <=> CoA + 1,2-Diacyl-sn-glycerol (R03756, EC 2.3.1.22). Catalysed by 2-acylglycerol O-acyltransferase 2: GUITHDRAFT_100420.
  D-Glyceraldehyde <=> D-Glycerate. D-Glyceraldehyde + NAD+ + H2O <=> D-Glycerate + NADH + H+ (R01752, EC 1.2.1.3). Catalysed by aldehyde dehydrogenase (NAD+): GUITHDRAFT_108704, GUITHDRAFT_64806, GUITHDRAFT_68828, GUITHDRAFT_87589.
  D-Glycerate => 2-Phospho-D-glycerate. D-Glycerate + ATP <=> 2-Phospho-D-glycerate + ADP (R08572, EC 2.7.1.165). Catalysed by glycerate 2-kinase: GUITHDRAFT_138485.

Modules complete in this genome:
  Acylglycerol degradation (M00098)
  Triacylglycerol biosynthesis (M00089)
